NGF processing

Organism: Xenopus tropicalis
Source: Reactome R-XTR-167060; GO: nerve growth factor processing (GO:0032455)

Inferred computationally, by protein orthology, from the curated human pathway; names of forms and residue numbers follow that pathway's proteins.

Evidence (PubMed): 12787574

Part of: Expression and Processing of Neurotrophins

Steps in order:

Reaction 1: Part of pro-beta-NGF is processed to mature beta-NGF
pro-beta-NGF homodimer => mature beta-NGF homodimer
Location: Golgi lumen
Catalyst: Subtilisin/kexin convertase (Calcium dependant), serine-type endopeptidase activity (EC 3.4.21.-)
Where:
  pro-beta-NGF homodimer = complex of 2 NGF(19-241)
  mature beta-NGF homodimer = complex of 2 NGF
  Subtilisin/kexin convertase (Calcium dependant) = complex of Subtilisin/kexin-like convertase, Ca2+
  Subtilisin/kexin-like convertase = any of PCSK6, PCSK5(115-1860), FURIN
Evidence (PubMed): 18204444, 8615794, 16025106
Next: step 2

Reaction 2: Pro-beta-NGF and mature beta-NGF are secreted
mature beta-NGF homodimer [Golgi lumen] + pro-beta-NGF homodimer [Golgi lumen] => mature beta-NGF homodimer [extracellular region] + pro-beta-NGF homodimer [extracellular region]
Evidence (PubMed): 12787574

Participating genes (4): furin, ngf, pcsk5, pcsk6